Alternate Carbon Metabolism in Acinetobacter ursingii DSM 16037 CIP 107286
Subsystem of EMBL GEMs Acinetobacter ursingii DSM 16037 CIP 107286, a genome-scale metabolic model of Acinetobacter ursingii DSM 16037 CIP 107286. It holds 67 reactions and 60 genes.
The model file names no subsystems; reactions are grouped by the subsystem or pathway that their identifiers have in BiGG, VMH, KEGG or MetaCyc, so a group may be only a fragment of its pathway.

1. 2-dehydro-D-gluconate reductase (NADH)
   H+ + NADH + 2-Dehydro-D-gluconate -> D-Gluconate + NAD+  (cytosol)
   Genes: WP_004988237.1

2. 5-dehydro-D-gluconate reductase, EC 1.1.1.69
   5-Dehydro-D-gluconate + H+ + NADPH <-> D-Gluconate + NADP+  (cytosol)
   Genes: WP_004990778.1

3. 2-dehydro-D-gluconate reductase (NADPH), EC 1.1.1.215
   H+ + NADPH + 2-Dehydro-D-gluconate -> D-Gluconate + NADP+  (cytosol)
   Genes: WP_004988237.1

4. Arabinose-5-phosphate isomerase, EC 5.3.1.13
   D-Ribulose 5-phosphate <-> D-Arabinose 5-phosphate  (cytosol)
   Genes: WP_004986806.1

5. N-acetylmuramate 6-phosphate hydrolase, EC 4.2.1.126
   N-acetylmuramate 6-phosphate + H2O -> N-Acetyl-D-glucosamine 6-phosphate + D-Lactate  (cytosol)

6. Alcohol dehydrogenase (methanol), EC 1.1.1.244
   Methanol + NAD+ <-> Formaldehyde + H+ + NADH  (cytosol)
   Genes: WP_004991461.1

7. Alcohol dehydrogenase (glycerol), EC 1.1.1.72
   D-Glyceraldehyde + H+ + NADH <-> Glycerol + NAD+  (cytosol)
   Genes: WP_000842132.1 or WP_004987774.1 or WP_004989167.1

8. Glycerol kinase, EC 2.7.1.30
   ATP + Glycerol -> ADP + Glycerol 3-phosphate + H+  (cytosol)
   Genes: WP_004990838.1

9. Glycerol-3-phosphate dehydrogenase (NADP), EC 1.1.1.94
   Glycerol 3-phosphate + NADP+ <-> Dihydroxyacetone phosphate + H+ + NADPH  (cytosol)
   Genes: WP_004988251.1

10. Alkaline phosphatase, EC 3.1.3.2
   Dihydroxyacetone phosphate + H2O -> Dihydroxyacetone + Phosphate  (cytosol)
   Genes: WP_004988458.1 or WP_004992162.1

11. Glycerol-3-phosphatase, EC 3.1.3.21
   Glycerol 3-phosphate + H2O -> Glycerol + Phosphate  (cytosol)
   Genes: WP_004990284.1

12. Alcohol dehydrogenase (butanol), EC 1.1.1, 1.1.1.-
   NAD+ + Butanol <-> Butanal + H+ + NADH  (cytosol)
   Genes: WP_004989103.1 or WP_004989167.1

13. Aldehyde dehydrogenase (butanal, NAD)
   Butanal + H2O + NAD+ -> Butyrate (n-C4:0) + 2 H+ + NADH  (cytosol)
   Genes: WP_004990760.1

14. Acetyl-CoA:butyrate-CoA transferase, EC 2.8.3.8
   Acetyl-CoA + Butyrate (n-C4:0) -> Acetate + Butanoyl-CoA  (cytosol)
   Genes: WP_004987694.1 and WP_004991975.1

15. Aldehyde dehydrogenase (acetaldehyde, NAD), EC 1.2.1.5
   Acetaldehyde + H2O + NAD+ -> Acetate + 2 H+ + NADH  (cytosol)
   Genes: WP_004989176.1 or WP_004990760.1

16. Aldehyde dehydrogenase (acetaldehyde, NADP), EC 1.2.1.5
   Acetaldehyde + H2O + NADP+ -> Acetate + 2 H+ + NADPH  (cytosol)
   Genes: WP_004989176.1

17. Aldehyde dehydrogenase (propanal, NADP)
   H2O + NADP+ + Propanal -> 2 H+ + NADPH + Propionate (n-C3:0)  (cytosol)
   Genes: WP_004989176.1

18. Acetate-CoA ligase (ADP-forming), EC 6.2.1.13
   ATP + CoA + Propionate (n-C3:0) -> ADP + Phosphate + Propanoyl-CoA  (cytosol)
   Genes: WP_004985812.1

19. 2-methylcitrate synthase, EC 2.3.3.5
   H2O + Oxaloacetate + Propanoyl-CoA -> 2-Methylcitrate + CoA + H+  (cytosol)
   Genes: WP_004987012.1

20. 2-methylcitrate dehydratase, EC 4.2.1.79
   2-Methylcitrate -> Cis-2-Methylaconitate + H2O  (cytosol)

21. 2-methylisocitrate dehydratase, EC 4.2.1.99
   Cis-2-Methylaconitate + H2O <-> Methylisocitrate  (cytosol)
   Genes: WP_004987010.1 or WP_004988048.1 or WP_004990850.1

22. Methylisocitrate lyase, EC 4.1.3.30
   Methylisocitrate <-> Pyruvate + Succinate  (cytosol)
   Genes: WP_004987014.1

23. Propanoyl-CoA: succinate CoA-transferase, EC 2.8.3.1
   Propanoyl-CoA + Succinate -> Propionate (n-C3:0) + Succinyl-CoA  (cytosol)
   Genes: WP_004991823.1

24. Propionate kinase, EC 2.7.2.15
   ADP + Propanoyl phosphate <-> ATP + Propionate (n-C3:0)  (cytosol)
   Genes: WP_004986561.1 or WP_004992644.1

25. Phosphate acetyltransferase, EC 2.3.1.8
   Phosphate + Propanoyl-CoA -> CoA + Propanoyl phosphate  (cytosol)
   Genes: WP_004992641.1

26. L-fucose isomerase, EC 5.3.1.3
   D Arabinose <-> D-Ribulose  (cytosol)
   Genes: WP_004988671.1

27. 3,5-cyclic-nucleotide phosphodiesterase
   H2O + Cyclic diguanosine monophosphate -> H+ + 5-Phosphoguanylyl(3->5)guanosine  (cytosol)
   Genes: WP_004988027.1 or WP_004988314.1 or WP_004989513.1 or WP_004989765.1 or WP_004990868.1

28. Cytidine hydrolase, EC 3.2.2.8
   Cytidine + H2O -> Cytosine + D-Ribose  (cytosol)

29. Ribokinase, EC 2.7.1.15
   ATP + D-Ribose -> ADP + H+ + Alpha-D-Ribose 5-phosphate  (cytosol)
   Genes: WP_004988030.1

30. Ribose 5-phosphate phosphatase
   H2O + Alpha-D-Ribose 5-phosphate -> Phosphate + D-Ribose  (cytosol)
   Genes: WP_004990284.1

31. Diacetylchitobiose-6-phosphate hydrolase
   Diacetylchitobiose-6-phosphate + H2O -> N-Acetyl-D-glucosamine + N-Acetyl-D-glucosamine 6-phosphate  (cytosol)

32. Beta-fructofuranosidase, EC 3.2.1.26
   H2O + Sucrose 6-phosphate -> D-Fructose + D-Glucose 6-phosphate  (cytosol)

33. Hexokinase (D-fructose:ATP), EC 2.7.1.4
   ATP + D-Fructose -> ADP + D-Fructose 6-phosphate + H+  (cytosol)

34. Phosphoglucomutase, EC 5.4.2.5
   D-Glucose 1-phosphate <-> D-Glucose 6-phosphate  (cytosol)
   Genes: WP_004987607.1

35. Alpha,alpha-trehalose-phosphate synthase (UDP-forming), EC 2.4.1.15
   D-Glucose 6-phosphate + UDPglucose -> H+ + Alpha,alpha'-Trehalose 6-phosphate + UDP  (cytosol)
   Genes: WP_004986558.1

36. Trehalose-phosphatase, EC 3.1.3.12
   H2O + Alpha,alpha'-Trehalose 6-phosphate -> Phosphate + Trehalose  (cytosol)
   Genes: WP_004986558.1 or WP_004986561.1

37. Alpha,alpha-trehalase, EC 3.2.1.28
   H2O + Trehalose -> 2 D-Glucose  (cytosol)

38. Formyl-CoA Transferase, EC 2.8.3.16
   Formyl-CoA + Oxalate <-> Formate + Oxalyl-CoA  (cytosol)
   Genes: WP_004988976.1

39. Glycerol-2-phosphate phosphatase, EC 3.1.3.19
   Glycerol 2-phosphate + H2O -> Glycerol + Phosphate  (cytosol)
   Genes: WP_004985277.1

40. Aldose-1-epimerase, EC 5.1.3.3
   Beta D-Galactose -> D-Galactose  (periplasm)
   Genes: WP_004992874.1

41. Hydroxypyruvate isomerase, EC 5.3.1.22
   Hydroxypyruvate <-> 2-Hydroxy-3-oxopropanoate  (cytosol)
   Genes: WP_004991305.1

42. Tartronate semialdehyde reductase, EC 1.1.1.60
   2-Hydroxy-3-oxopropanoate + H+ + NADH <-> (R)-Glycerate + NAD+  (cytosol)
   Genes: WP_004988219.1 or WP_004991304.1

43. Hydroxypyruvate reductase (NADH), EC 1.1.1.81
   H+ + Hydroxypyruvate + NADH -> (R)-Glycerate + NAD+  (cytosol)
   Genes: WP_004985231.1 or WP_004987684.1 or WP_004988237.1

44. Hydroxypyruvate reductase (NADPH), EC 1.1.1.81
   H+ + Hydroxypyruvate + NADPH -> (R)-Glycerate + NADP+  (cytosol)
   Genes: WP_004987684.1 or WP_004988237.1

45. Ketoinositol reductase
   Myo-Inositol + NADP+ <-> H+ + NADPH + 2-Inosose  (cytosol)

46. Lactaldehyde dehydrogenase, EC 1.2.1.22
   H2O + L-Lactaldehyde + NAD+ -> 2 H+ + L-Lactate + NADH  (cytosol)
   Genes: WP_000842132.1 or WP_004989176.1 or WP_004990760.1

47. Lacaldehyde reductase (S-propane-1,2-diol forming), EC 1.1.1.77
   H+ + L-Lactaldehyde + NADH <-> (S)-Propane-1,2-diol + NAD+  (cytosol)
   Genes: WP_004989103.1

48. Malate decarboxylating oxidoreductase (decarboxylating), EC 1.1.1.83
   D-Malate + NAD+ -> CO2 + NADH + Pyruvate  (cytosol)
   Genes: WP_004990110.1

49. Phenylacetate-CoA ligase, EC 6.2.1.30
   ATP + CoA + Phenylacetic acid -> AMP + Phenylacetyl-CoA + Diphosphate  (cytosol)

50. Ring 1,2-phenylacetyl-CoA epoxidase (NADPH)
   H+ + NADPH + O2 + Phenylacetyl-CoA -> H2O + NADP+ + Ring 1,2-epoxyphenylacetyl-CoA  (cytosol)

51. Ring 1,2-epoxyphenylacetyl-CoA isomerase (oxepin-CoA forming)
   Ring 1,2-epoxyphenylacetyl-CoA <-> 2-oxepin-2(3H)-ylideneacetyl-CoA  (cytosol)
   Genes: WP_004987682.1

52. Oxepin-CoA hydrolase/ 3-oxo-5,6-dehydrosuberyl-CoA semialdehyde dehydrogenase (NADP+)
   2-oxepin-2(3H)-ylideneacetyl-CoA + 2 H2O + NADP+ -> 3-oxo-5,6-dehydrosuberyl-CoA + 2 H+ + NADPH  (cytosol)

53. 3-oxo-5,6-dehydrosuberyl-CoA thiolase, EC 2.3.1.223
   3-oxo-5,6-dehydrosuberyl-CoA + CoA -> 2,3-dehydroadipyl-CoA + Acetyl-CoA  (cytosol)
   Genes: WP_004987654.1 and WP_004987682.1

54. 2,3-dehydroadipyl-CoA hydratase, EC 4.2.1.17
   2,3-dehydroadipyl-CoA + H2O <-> (3S)-3-Hydroxyadipyl-CoA  (cytosol)
   Genes: WP_004987658.1

55. 3-hydroxyadipyl-CoA dehydrogenase (NAD+), EC 1.1.1.35
   (3S)-3-Hydroxyadipyl-CoA + NAD+ <-> H+ + NADH + 3-Oxoadipyl-CoA  (cytosol)
   Genes: WP_004987655.1

56. Acetyl-CoA:hexanoate-CoA transferase, EC 2.8.3.8
   Acetyl-CoA + Hexanoate (n-C6:0) -> Acetate + Hexanoyl-CoA (n-C6:0CoA)  (cytosol)
   Genes: WP_004987694.1 and WP_004991975.1

57. Phosphoglycolate phosphatase, EC 3.1.3.18
   2-Phosphoglycolate + H2O -> Glycolate + Phosphate  (cytosol)
   Genes: WP_004987607.1 or WP_004990989.1 or WP_004991061.1 or WP_004991477.1 or WP_026039966.1

58. Phosphomannomutase, EC 5.4.2.8
   D-Mannose 1-phosphate <-> D-Mannose 6-phosphate  (cytosol)
   Genes: WP_004988742.1 or WP_004991012.1

59. Mannose 6-phosphate phosphatase
   H2O + D-Mannose 6-phosphate -> D-Mannose + Phosphate  (cytosol)
   Genes: WP_004990284.1

60. Hexokinase (D-mannose:ATP), EC 2.7.1.7
   ATP + D-Mannose -> ADP + H+ + D-Mannose 6-phosphate  (cytosol)

61. Taurine dioxygenase, EC 1.14.11.17
   2-Oxoglutarate + O2 + Taurine -> Aminoacetaldehyde + CO2 + H+ + Sulfite + Succinate  (cytosol)
   Genes: WP_004986814.1 or WP_004988635.1

62. Alpha,alpha-trehalase (periplasm), EC 3.2.1.28
   H2O + Trehalose -> 2 D-Glucose  (periplasm)

63. UDPglucose 4-epimerase, EC 5.1.3.2
   UDPglucose <-> UDPgalactose  (cytosol)
   Genes: WP_004988745.1

64. Gamma-glutamyl-gamma aminobutyric acid dehydrogenase, EC 1.2.1.-
   Gamma-glutamyl-gamma-butyraldehyde + H2O + NADP+ <-> Gamma-glutamyl-gamma aminobutyric acid + 2 H+ + NADPH  (cytosol)

65. Gamma-glutamyl-gamma-aminobutyric acid hydrolase, EC 3.5.1.94
   Gamma-glutamyl-gamma aminobutyric acid + H2O -> 4-Aminobutanoate + L-Glutamate  (cytosol)

66. Gamma glutamyl putrescine synthase, EC 6.3.1.11
   ATP + L-Glutamate + Putrescine -> ADP + Gamma-glutamyl-putrescine + H+ + Phosphate  (cytosol)
   Genes: WP_004989849.1

67. Gamma glutamyl putrescine oxidase
   Gamma-glutamyl-putrescine + H2O + O2 -> Gamma-glutamyl-gamma-butyraldehyde + Hydrogen peroxide + Ammonium  (cytosol)
   Genes: WP_004991864.1